# Photosynthesis > CAM/C4 photosynthesis > phosphoenolpyruvate (PEP) carboxylase activity > PEP carboxylase

Organism: Quercus lobata
Source: MapMan bin assignment (PLAZA 5.0)

Genes assigned to this bin (3):
- PPC4 (phosphoenolpyruvate carboxylase 4)
- LOC115957493 (phosphoenolpyruvate carboxylase 2-like)
- PPC3 (phosphoenolpyruvate carboxylase 3)

Identifier: 1.4.1.1
Parent bin: Photosynthesis > CAM/C4 photosynthesis > phosphoenolpyruvate (PEP) carboxylase activity
